# signalling > in sugar and nutrient physiology > pyruvate dehydrogenase kinase

Organism: Eucalyptus grandis
Source: MapMan bin assignment (MapMan 3, Phytozome 201)

Genes assigned to this bin (1):
- LOC104415295 (pyruvate dehydrogenase (acetyl-transferring) kinase, mitochondrial)

Identifier: 30.1.2
Parent bin: signalling > in sugar and nutrient physiology
